Organism: Halomonas beimenensis. Proteins placed by automatic annotation (unreviewed entries).

Sub-pathway: 7,8-diaminononanoate from 8-amino-7-oxononanoate (SAM route)
Step 1 of 1: adenosylmethionine--8-amino-7-oxononanoate transaminase (EC 2.6.1.62). Genes: bioA (BEI_2242, A0A291P8M9)
  (8S)-8-amino-7-oxononanoate + S-adenosyl-L-methionine = S-adenosyl-4-methylsulfanyl-2-oxobutanoate + (7R,8S)-7,8-diammoniononanoate [RHEA:16861]

Sub-pathway: biotin from 7,8-diaminononanoate
Step 1 of 2: dethiobiotin synthase (EC 6.3.3.3). Genes: bioD (BEI_2238, A0A291P8L7)
  (7R,8S)-7,8-diammoniononanoate + CO2 + ATP = (4R,5S)-dethiobiotin + ADP + phosphate + 3 H(+) [RHEA:15805]
Step 2 of 2: biotin synthase (EC 2.8.1.6). Genes: bioB (BEI_2234, A0A291P8P2)
  (4R,5S)-dethiobiotin + (sulfur carrier)-SH + 2 reduced [2Fe-2S]-[ferredoxin] + 2 S-adenosyl-L-methionine = (sulfur carrier)-H + biotin + 2 5'-deoxyadenosine + 2 L-methionine + 2 oxidized [2Fe-2S]-[ferredoxin] [RHEA:22060]

Not placed at a step:
Member: malonyl-[acyl-carrier protein] O-methyltransferase (EC 2.1.1.197). Genes: bioC (BEI_2237, A0A291P8L4)
  malonyl-[ACP] + S-adenosyl-L-methionine = malonyl-[ACP] methyl ester + S-adenosyl-L-homocysteine [RHEA:17105]
Member: 8-amino-7-oxononanoate synthase (EC 2.3.1.47). Genes: bioF (BEI_2235, A0A291P8P0)
  6-carboxyhexanoyl-[ACP] + L-alanine + H(+) = (8S)-8-amino-7-oxononanoate + holo-[ACP] + CO2 [RHEA:42288]

Pathway: biotin biosynthesis (cofactor biosynthesis) in Halomonas beimenensis.
